# Phenylalanine metabolism - Boudabousia tangfeifanii
KEGG pathway avu00360
Organism: Boudabousia tangfeifanii (Prokaryotes > Bacteria > Actinomycetota > Boudabousia)
The steps and any description are KEGG's general ones. This genome's genes are matched to them by orthology.
Class: Metabolism > Amino acid metabolism

Reactions:
trans-Cinnamate => cis-3-(3-Carboxyethenyl)-3,5-cyclohexadiene-1,2-diol. trans-Cinnamate + Oxygen + NADH + H+ <=> cis-3-(3-Carboxyethenyl)-3,5-cyclohexadiene-1,2-diol + NAD+ (R06783, EC 1.14.12.19). Catalysed by 3-phenylpropionate/trans-cinnamate dioxygenase ferredoxin component: BK816_05460.
Phenylpropanoate => cis-3-(Carboxy-ethyl)-3,5-cyclo-hexadiene-1,2-diol. Phenylpropanoate + Oxygen + NADH + H+ <=> cis-3-(Carboxy-ethyl)-3,5-cyclo-hexadiene-1,2-diol + NAD+ (R06782, EC 1.14.12.19). Catalysed by 3-phenylpropionate/trans-cinnamate dioxygenase ferredoxin component: BK816_05460.
Phenylpyruvate <=> L-Phenylalanine. L-Phenylalanine + 2-Oxoglutarate <=> Phenylpyruvate + L-Glutamate (R00694, EC 2.6.1.1). Catalysed by aspartate aminotransferase: BK816_01940.
